1,6-anhydro-N-acetylmuramate degradation in Candidatus Methylomirabilis limnetica

Class: Amino-sugar metabolism. Proteins placed by automatic annotation (unreviewed entries).

Member: anhydro-N-acetylmuramic acid kinase (EC 2.7.1.170). Genes: anmK (CLG94_09515, A0A2T4TWL9)
  1,6-anhydro-N-acetyl-beta-muramate + ATP + H2O = N-acetyl-D-muramate 6-phosphate + ADP + H(+) [RHEA:24952]
